# Histidine metabolism - Mesorhizobium loti NZP2037
KEGG pathway mln00340
Organism: Mesorhizobium loti NZP2037 (Prokaryotes > Bacteria > Alphaproteobacteria > Mesorhizobium)
Derived from the reference map by orthology, which does not show that the pathway is active here.
Class: Metabolism > Amino acid metabolism

Histidine biosynthesis, PRPP => histidine (module M00026, complete in this genome)
(1) 5-Phospho-alpha-D-ribose 1-diphosphate <=> 1-(5-Phospho-D-ribosyl)-ATP. 1-(5-Phospho-D-ribosyl)-ATP + Diphosphate <=> ATP + 5-Phospho-alpha-D-ribose 1-diphosphate (R01071, EC 2.4.2.17). Catalysed by ATP phosphoribosyltransferase: A9174_14420; ATP phosphoribosyltransferase regulatory subunit: hisZ (A9174_14415).
(2) 1-(5-Phospho-D-ribosyl)-ATP => Phosphoribosyl-AMP. 1-(5-Phospho-D-ribosyl)-ATP + H2O <=> Phosphoribosyl-AMP + Diphosphate (R04035, EC 3.6.1.31). Catalysed by phosphoribosyl-ATP pyrophosphohydrolase: A9174_02285.
(3) Phosphoribosyl-AMP => 5-(5-Phospho-D-ribosylaminoformimino)-1-(5-phosphoribosyl)-imidazole-4-carboxamide. Phosphoribosyl-AMP + H2O <=> 5-(5-Phospho-D-ribosylaminoformimino)-1-(5-phosphoribosyl)-imidazole-4-carboxamide (R04037, EC 3.5.4.19). Catalysed by phosphoribosyl-AMP cyclohydrolase: A9174_21290.
(4) 5-(5-Phospho-D-ribosylaminoformimino)-1-(5-phosphoribosyl)-imidazole-4-carboxamide <=> N-(5'-Phospho-D-1'-ribulosylformimino)-5-amino-1-(5''-phospho-D-ribosyl)-4-imidazolecarboxamide (R04640, EC 5.3.1.16). Catalysed by phosphoribosylformimino-5-aminoimidazole carboxamide ribotide isomerase: A9174_02300.
(5) N-(5'-Phospho-D-1'-ribulosylformimino)-5-amino-1-(5''-phospho-D-ribosyl)-4-imidazolecarboxamide => D-erythro-1-(Imidazol-4-yl)glycerol 3-phosphate. N-(5'-Phospho-D-1'-ribulosylformimino)-5-amino-1-(5''-phospho-D-ribosyl)-4-imidazolecarboxamide + L-Glutamine <=> D-erythro-1-(Imidazol-4-yl)glycerol 3-phosphate + 1-(5'-Phosphoribosyl)-5-amino-4-imidazolecarboxamide + L-Glutamate (R04558, EC 4.3.2.10). Catalysed by imidazole glycerol-phosphate synthase subunit HisF: A9174_02290; imidazole glycerol-phosphate synthase subunit HisH: A9174_02305.
(6) D-erythro-1-(Imidazol-4-yl)glycerol 3-phosphate => 3-(Imidazol-4-yl)-2-oxopropyl phosphate. D-erythro-1-(Imidazol-4-yl)glycerol 3-phosphate <=> 3-(Imidazol-4-yl)-2-oxopropyl phosphate + H2O (R03457, EC 4.2.1.19). Catalysed by imidazoleglycerol-phosphate dehydratase: A9174_02315.
(7) 3-(Imidazol-4-yl)-2-oxopropyl phosphate <=> L-Histidinol phosphate. L-Histidinol phosphate + 2-Oxoglutarate <=> 3-(Imidazol-4-yl)-2-oxopropyl phosphate + L-Glutamate (R03243, EC 2.6.1.9). Catalysed by histidinol-phosphate aminotransferase: A9174_07885, A9174_27485, A9174_30075, A9174_30145, A9174_33035.
(8) L-Histidinol phosphate => L-Histidinol. L-Histidinol phosphate + H2O <=> L-Histidinol + Orthophosphate (R03013, EC 3.1.3.15). Catalysed by histidinol-phosphatase: A9174_09695.
(9) L-Histidinol => L-Histidinal. L-Histidinol + NAD+ <=> L-Histidinal + NADH + H+ (R03012, EC 1.1.1.23). Catalysed by histidinol dehydrogenase: A9174_12660, A9174_30065.
(10) L-Histidinal => L-Histidine. L-Histidinal + H2O + NAD+ <=> L-Histidine + NADH + H+ (R01163, EC 1.1.1.23). Catalysed by histidinol dehydrogenase: A9174_12660, A9174_30065.

Histidine degradation, histidine => N-formiminoglutamate => glutamate (module M00045, complete in this genome)
(1) L-Histidine => Urocanate. L-Histidine <=> Urocanate + Ammonia (R01168, EC 4.3.1.3). Catalysed by histidine ammonia-lyase: A9174_17775, A9174_24190, A9174_25785, A9174_29990.
(2) Urocanate => 4-Imidazolone-5-propanoate. 4-Imidazolone-5-propanoate <=> Urocanate + H2O (R02914, EC 4.2.1.49). Catalysed by urocanate hydratase: A9174_25770.
(3) 4-Imidazolone-5-propanoate => N-Formimino-L-glutamate. 4-Imidazolone-5-propanoate + H2O <=> N-Formimino-L-glutamate (R02288, EC 3.5.2.7). Catalysed by imidazolonepropionase: A9174_25790.
(4) N-Formimino-L-glutamate => N-Formyl-L-glutamate. N-Formimino-L-glutamate + H2O <=> N-Formyl-L-glutamate + Ammonia (R02286, EC 3.5.3.13). Catalysed by formimidoylglutamate deiminase: A9174_25795.
(5) N-Formyl-L-glutamate => L-Glutamate. N-Formyl-L-glutamate + H2O <=> Formate + L-Glutamate (R00525, EC 3.5.1.68). Catalysed by N-formylglutamate deformylase: A9174_25780.

Further reactions
  L-Glutamate + L-Cysteine => gamma-L-Glutamyl-L-cysteine. ATP + L-Glutamate + L-Cysteine <=> ADP + Orthophosphate + gamma-L-Glutamyl-L-cysteine (R00894, EC 6.3.2.2). Catalysed by glutamate---cysteine ligase: A9174_14330.
  Imidazole-4-acetaldehyde => Imidazole-4-acetate. Imidazole-4-acetaldehyde + NAD+ + H2O <=> Imidazole-4-acetate + NADH + H+ (R04065, EC 1.2.1.3). Catalysed by aldehyde dehydrogenase (NAD+): A9174_03400, A9174_13305, A9174_15570, A9174_15965, A9174_32185.
  N-Methylhistamine => Methylimidazole acetaldehyde. N-Methylhistamine + H2O + Oxygen <=> Methylimidazole acetaldehyde + Ammonia + Hydrogen peroxide (R04674, EC 1.4.3.4). Catalysed by monoamine oxidase: A9174_07305.

Modules complete in this genome
  Histidine biosynthesis, PRPP => histidine (M00026)
  Histidine degradation, histidine => N-formiminoglutamate => glutamate (M00045)
